Organism: Sphingobacterium olei. Proteins placed by automatic annotation (unreviewed entries).

Sub-pathway: S-adenosyl-L-methionine from L-methionine
Step 1 of 1: methionine adenosyltransferase (EC 2.5.1.6). Genes: metK (FAZ15_12820, A0A4U0NY58)
  L-methionine + ATP + H2O = S-adenosyl-L-methionine + phosphate + diphosphate [RHEA:21080]

Pathway: S-adenosyl-L-methionine biosynthesis (amino-acid biosynthesis) in Sphingobacterium olei.
